Organism: Arabidopsis thaliana
Source: PlantRegMap

Targets with a motif in open or footprinted chromatin (1535):
2-Cys Prx B, 4CL1, AACT1, ABCG32, ABCG42, ABCG43, ABCI20, ABO5, ABR1, ACA11, ACC1, ACR11, ACR5, ACS10, ADNT1, ADR1-L1, ADR1-L2, AE7, AFP2, AGL26, AGL30, AGP15, AGP17, AIRP2, AK-LYS1,
AKR2, ALMT9, AMK2, AMT1;1, AN, ANT1, AOC4, AP1, APC7, APG10, APPR6, APR2, APS4, AQI, ARC3, ARP5, ARP6, ARV1, ASA1, ASG3, ASHH1, ASHR2, ASN3, AT-HF, AT-IE,
AT1G01100, AT1G01448, AT1G01453, AT1G01725, AT1G01730, AT1G01830, AT1G01890, AT1G01930, AT1G01940, AT1G02620, AT1G02740, AT1G02816, AT1G02890, AT1G02960, AT1G03103, AT1G03140, AT1G03150, AT1G03540, AT1G03650, AT1G03740, AT1G03940, AT1G04230, AT1G04945, AT1G05280, AT1G05350,
AT1G05380, AT1G05720, AT1G05840, AT1G06002, AT1G06200, AT1G06210, AT1G06720, AT1G06730, AT1G06840, AT1G06960, AT1G07119, AT1G07160, AT1G07170, AT1G07820, AT1G07830, AT1G07840, AT1G07990, AT1G08390, AT1G08400, AT1G08410, AT1G08710, AT1G08845, AT1G09110, AT1G10720, AT1G11050,
AT1G11220, AT1G11630, AT1G11640, AT1G11710, AT1G12020, AT1G12180, AT1G12800, AT1G13030, AT1G13040, AT1G14060, AT1G14345, AT1G14780, AT1G14810, AT1G14990, AT1G15045, AT1G15125, AT1G15830, AT1G16210, AT1G16270, AT1G16445, AT1G16570, AT1G16630, AT1G16650, AT1G17330, AT1G17520,
AT1G17665, AT1G18280, AT1G18430, AT1G18460, AT1G18540, AT1G18560, AT1G18680, AT1G19485, AT1G19660, AT1G20060, AT1G20065, AT1G20410, AT1G20420, AT1G20480, AT1G20490, AT1G20550, AT1G20691, AT1G21000, AT1G21350, AT1G21770, AT1G22320, AT1G22882, AT1G23070, AT1G23220, AT1G23280,
AT1G23465, AT1G23970, AT1G24350, AT1G25275, AT1G25682, AT1G26160, AT1G26235, AT1G26470, AT1G26660, AT1G27090, AT1G27213, AT1G27420, AT1G27435, AT1G27470, AT1G27480, AT1G27520, AT1G28280, AT1G28540, AT1G28760, AT1G28815, AT1G28940, AT1G29320, AT1G29470, AT1G29680, AT1G30475,
AT1G30755, AT1G30800, AT1G31150, AT1G31410, AT1G31835, AT1G31840, AT1G31870, AT1G32530, AT1G33250, AT1G33290, AT1G33350, AT1G33360, AT1G33415, AT1G34110, AT1G34300, AT1G34315, AT1G34360, AT1G43860, AT1G44770, AT1G44780, AT1G44920, AT1G44960, AT1G48200, AT1G48210, AT1G48550,
AT1G48560, AT1G48580, AT1G48640, AT1G48950, AT1G49140, AT1G49150, AT1G49170, AT1G49610, AT1G50380, AT1G50410, AT1G50510, AT1G51370, AT1G51380, AT1G51580, AT1G51650, AT1G52220, AT1G52550, AT1G52750, AT1G52930, AT1G53080, AT1G53325, AT1G53330, AT1G53760, AT1G53780, AT1G53785,
AT1G54310, AT1G54670, AT1G54680, AT1G55090, AT1G55625, AT1G55630, AT1G55820, AT1G56130, AT1G56140, AT1G56180, AT1G57720, AT1G59885, AT1G60080, AT1G60505, AT1G61540, AT1G61690, AT1G61700, AT1G61770, AT1G62181, AT1G62422, AT1G62970, AT1G63110, AT1G63350, AT1G63810, AT1G64583,
AT1G65070, AT1G65080, AT1G66900, AT1G67160, AT1G67170, AT1G67300, AT1G67792, AT1G68140, AT1G68300, AT1G68770, AT1G69000, AT1G69070, AT1G69300, AT1G70150, AT1G70220, AT1G70581, AT1G70590, AT1G70600, AT1G71140, AT1G71350, AT1G71370, AT1G71730, AT1G71740, AT1G71850, AT1G71900,
AT1G72020, AT1G72030, AT1G72090, AT1G72130, AT1G72500, AT1G72530, AT1G72570, AT1G72810, AT1G73320, AT1G73710, AT1G73875, AT1G73885, AT1G73940, AT1G74060, AT1G74330, AT1G74370, AT1G74390, AT1G74400, AT1G74456, AT1G75200, AT1G75210, AT1G75335, AT1G75370, AT1G76590, AT1G76728,
AT1G77370, AT1G77480, AT1G78265, AT1G78750, AT1G78790, AT1G78840, AT1G78915, AT1G78990, AT1G79020, AT1G79075, AT1G79210, AT1G79220, AT1G79260, AT1G80570, AT1G80610, AT2G01060, AT2G01070, AT2G01710, AT2G01810, AT2G02400, AT2G02440, AT2G03320, AT2G03380, AT2G03470, AT2G04540,
AT2G05760, AT2G05812, AT2G06000, AT2G14247, AT2G14255, AT2G16800, AT2G17020, AT2G17030, AT2G17630, AT2G17705, AT2G17972, AT2G18400, AT2G18410, AT2G19280, AT2G19630, AT2G19680, AT2G19730, AT2G19920, AT2G20060, AT2G20330, AT2G20635, AT2G20784, AT2G20920, AT2G21120, AT2G21290,
AT2G21690, AT2G21700, AT2G21860, AT2G22088, AT2G22400, AT2G22530, AT2G22802, AT2G23070, AT2G23321, AT2G23348, AT2G23390, AT2G23520, AT2G24360, AT2G25200, AT2G25520, AT2G25740, AT2G25800, AT2G26810, AT2G27480, AT2G27505, AT2G28600, AT2G28790, AT2G28920, AT2G29770, AT2G30362,
AT2G31140, AT2G31810, AT2G31981, AT2G32415, AT2G33140, AT2G33180, AT2G33840, AT2G34970, AT2G35040, AT2G35050, AT2G35220, AT2G35795, AT2G36240, AT2G36300, AT2G36430, AT2G36510, AT2G36770, AT2G37035, AT2G37310, AT2G37320, AT2G37470, AT2G37510, AT2G38330, AT2G38480, AT2G38680,
AT2G39020, AT2G39805, AT2G40010, AT2G40020, AT2G40095, AT2G40430, AT2G40760, AT2G40820, AT2G41190, AT2G41650, AT2G41760, AT2G41830, AT2G42230, AT2G42240, AT2G42450, AT2G42650, AT2G42720, AT2G42920, AT2G43140, AT2G43235, AT2G43370, AT2G43460, AT2G43690, AT2G43720, AT2G43760,
AT2G43800, AT2G43990, AT2G44040, AT2G44090, AT2G44195, AT2G44198, AT2G44200, AT2G44255, AT2G44420, AT2G44500, AT2G44525, AT2G44660, AT2G44730, AT2G44735, AT2G44770, AT2G44820, AT2G44860, AT2G45290, AT2G45530, AT2G45685, AT2G46160, AT2G46230, AT2G46420, AT2G46900, AT2G47115,
AT2G47310, AT3G01060, AT3G01313, AT3G01316, AT3G01360, AT3G01790, AT3G01800, AT3G01820, AT3G01920, AT3G01930, AT3G01980, AT3G02390, AT3G02420, AT3G02650, AT3G02700, AT3G02760, AT3G02790, AT3G03020, AT3G03100, AT3G03150, AT3G03610, AT3G04160, AT3G04350, AT3G04732, AT3G04780,
AT3G04850, AT3G04854, AT3G05250, AT3G05350, AT3G05510, AT3G05570, AT3G06150, AT3G06470, AT3G06520, AT3G06570, AT3G07215, AT3G07300, AT3G07760, AT3G09360, AT3G09410, AT3G09580, AT3G09630, AT3G09720, AT3G09730, AT3G09750, AT3G09890, AT3G10030, AT3G10060, AT3G10860, AT3G11100,
AT3G11120, AT3G11470, AT3G11591, AT3G11640, AT3G11800, AT3G12260, AT3G12290, AT3G12385, AT3G12390, AT3G12835, AT3G13175, AT3G13223, AT3G13275, AT3G13277, AT3G13500, AT3G14075, AT3G14120, AT3G14160, AT3G14920, AT3G15010, AT3G15200, AT3G15251, AT3G15260, AT3G15280, AT3G15351,
AT3G15356, AT3G16750, AT3G16760, AT3G16990, AT3G17250, AT3G18190, AT3G18230, AT3G18310, AT3G18350, AT3G18410, AT3G18620, AT3G18950, AT3G19360, AT3G19630, AT3G19740, AT3G21295, AT3G22100, AT3G22440, AT3G22980, AT3G23620, AT3G23750, AT3G23940, AT3G24040, AT3G24068, AT3G24070,
AT3G24190, AT3G24506, AT3G24860, AT3G25210, AT3G25430, AT3G25577, AT3G25660, AT3G25716, AT3G25805, AT3G25910, AT3G26147, AT3G26580, AT3G26630, AT3G26700, AT3G26920, AT3G27770, AT3G27865, AT3G29305, AT3G29310, AT3G29330, AT3G42630, AT3G44010, AT3G44190, AT3G44430, AT3G44830,
AT3G45030, AT3G45040, AT3G45050, AT3G45740, AT3G45770, AT3G46450, AT3G46750, AT3G47610, AT3G47630, AT3G48460, AT3G48490, AT3G48800, AT3G48810, AT3G49100, AT3G49410, AT3G49796, AT3G49910, AT3G50140, AT3G50230, AT3G50370, AT3G50790, AT3G51180, AT3G51265, AT3G51270, AT3G51644,
AT3G51650, AT3G51980, AT3G52130, AT3G52860, AT3G52960, AT3G53440, AT3G54000, AT3G54250, AT3G54625, AT3G54750, AT3G55160, AT3G55690, AT3G55780, AT3G56120, AT3G56210, AT3G56830, AT3G56840, AT3G57440, AT3G57460, AT3G57570, AT3G57630, AT3G58020, AT3G58110, AT3G58140, AT3G58180,
AT3G58450, AT3G58600, AT3G58660, AT3G59068, AT3G59340, AT3G59640, AT3G60300, AT3G60480, AT3G60960, AT3G60980, AT3G61010, AT3G61080, AT3G61100, AT3G61105, AT3G61260, AT3G61790, AT3G62120, AT3G62200, AT3G62360, AT3G62370, AT3G62422, AT3G62620, AT3G62710, AT3G62810, AT3G62920,
AT3G63390, AT3G63400, AT3G63480, AT4G00305, AT4G00585, AT4G00893, AT4G00895, AT4G00990, AT4G01023, AT4G01200, AT4G01400, AT4G01860, AT4G01865, AT4G02820, AT4G04925, AT4G05460, AT4G08580, AT4G09580, AT4G10740, AT4G10750, AT4G10800, AT4G11300, AT4G11355, AT4G12005, AT4G12010,
AT4G12060, AT4G13500, AT4G13720, AT4G14190, AT4G14310, AT4G14805, AT4G14920, AT4G15030, AT4G15730, AT4G15830, AT4G15955, AT4G16900, AT4G16915, AT4G17085, AT4G17760, AT4G18230, AT4G18460, AT4G18465, AT4G18580, AT4G18590, AT4G19010, AT4G19150, AT4G19220, AT4G19380, AT4G19390,
AT4G19970, AT4G19985, AT4G20030, AT4G21300, AT4G22592, AT4G22760, AT4G23330, AT4G23885, AT4G23930, AT4G25070, AT4G25210, AT4G25386, AT4G25680, AT4G25710, AT4G25719, AT4G26120, AT4G26225, AT4G26230, AT4G26480, AT4G26542, AT4G26555, AT4G26730, AT4G27050, AT4G27090, AT4G27100,
AT4G27852, AT4G27870, AT4G28005, AT4G28010, AT4G28020, AT4G28180, AT4G28362, AT4G28430, AT4G29410, AT4G29415, AT4G29700, AT4G30680, AT4G30990, AT4G32350, AT4G32960, AT4G33060, AT4G33355, AT4G33467, AT4G33905, AT4G34090, AT4G34910, AT4G35295, AT4G35380, AT4G35730, AT4G35850,
AT4G36000, AT4G36050, AT4G36550, AT4G36808, AT4G37190, AT4G37380, AT4G37432, AT4G38225, AT4G38490, AT4G38932, AT4G38940, AT4G39150, AT4G39404, AT4G39600, AT4G39838, AT4G40050, AT4G40065, AT5G01175, AT5G01350, AT5G01670, AT5G01710, AT5G01712, AT5G01780, AT5G01910, AT5G01940,
AT5G02220, AT5G02280, AT5G02450, AT5G02570, AT5G02815, AT5G02850, AT5G02870, AT5G02950, AT5G03030, AT5G03100, AT5G03350, AT5G03870, AT5G03890, AT5G04047, AT5G04050, AT5G04520, AT5G04810, AT5G04885, AT5G05330, AT5G05550, AT5G05965, AT5G06120, AT5G06280, AT5G06330, AT5G06350,
AT5G06360, AT5G06560, AT5G07890, AT5G07960, AT5G08110, AT5G08415, AT5G09380, AT5G09390, AT5G09540, AT5G10625, AT5G10700, AT5G10710, AT5G11330, AT5G11340, AT5G11430, AT5G11760, AT5G11960, AT5G12190, AT5G12850, AT5G13590, AT5G13760, AT5G14011, AT5G14030, AT5G14730, AT5G14850,
AT5G15175, AT5G15190, AT5G15220, AT5G15700, AT5G15870, AT5G16220, AT5G16420, AT5G16590, AT5G16860, AT5G17000, AT5G17270, AT5G17360, AT5G17370, AT5G17847, AT5G18040, AT5G18200, AT5G18661, AT5G18790, AT5G18800, AT5G18920, AT5G19025, AT5G19050, AT5G19300, AT5G19570, AT5G19900,
AT5G19960, AT5G22280, AT5G22320, AT5G22340, AT5G22730, AT5G23130, AT5G23535, AT5G23700, AT5G24130, AT5G24450, AT5G24593, AT5G24879, AT5G24880, AT5G25070, AT5G25080, AT5G25990, AT5G26180, AT5G26731, AT5G27390, AT5G27650, AT5G27730, AT5G27970, AT5G28262, AT5G32450, AT5G35100,
AT5G35580, AT5G37340, AT5G37350, AT5G38212, AT5G38220, AT5G38520, AT5G38990, AT5G39020, AT5G40520, AT5G40530, AT5G40660, AT5G40670, AT5G41265, AT5G41270, AT5G41640, AT5G41650, AT5G42110, AT5G42440, AT5G42770, AT5G42950, AT5G43245, AT5G43680, AT5G43870, AT5G44230, AT5G44290,
AT5G44300, AT5G44450, AT5G45490, AT5G45700, AT5G45790, AT5G46030, AT5G46190, AT5G46390, AT5G47030, AT5G47090, AT5G47180, AT5G47930, AT5G48040, AT5G48200, AT5G48240, AT5G48530, AT5G48730, AT5G48830, AT5G48835, AT5G48980, AT5G49040, AT5G49500, AT5G49555, AT5G49700, AT5G49840,
AT5G49900, AT5G50230, AT5G51110, AT5G51140, AT5G51770, AT5G52070, AT5G52380, AT5G53070, AT5G53440, AT5G53850, AT5G54860, AT5G55220, AT5G55580, AT5G55680, AT5G55855, AT5G56140, AT5G56460, AT5G56940, AT5G57290, AT5G57345, AT5G57565, AT5G57567, AT5G57710, AT5G57890, AT5G58160,
AT5G58370, AT5G58410, AT5G58450, AT5G58480, AT5G58490, AT5G59060, AT5G59070, AT5G59945, AT5G60700, AT5G60963, AT5G61170, AT5G61412, AT5G61880, AT5G62580, AT5G62840, AT5G62950, AT5G63000, AT5G63010, AT5G63080, AT5G63085, AT5G63370, AT5G63440, AT5G63520, AT5G64170, AT5G64180,
AT5G64400, AT5G64710, AT5G64735, AT5G65120, AT5G65207, AT5G65400, AT5G65440, AT5G65445, AT5G65490, AT5G65495, AT5G65575, AT5G65615, AT5G65880, AT5G66080, AT5G66120, AT5G66540, AT5G66860, AT5G67170, AT5G67200, AT5G67220, AT5G67411, ATKRS-1, ATL43, ATL63, AtLEA4-1,
ATMRK1, ATP-PRT2, AtPOT1b, ATRAD17, ATS1, ATSIK, AtSPO22, ATSUV3, ATZW10, AUG2, AUR3, BAG6, BAM7, BAS1, BEH4, BETA-OHASE 1, BGAL14, BGLU46, bHLH11, BIO2, BIOF, BLOS1, BNS, BPM4, BS14A,
BTF3, BZIP25, BZIP53, c-NAD-MDH1, CAB1, Cand1, Cand6, CaS, CAT5, CBL3, CCC1, CCR3, CDF1, CDPK6, CDT1, CER7, CER9, CESA2, CFIM-25, CFM2, CH1, cICDH, CID8, CIPK17, CIPK4,
CIPK7, CIPK9, CKA3, CKS, CLE40, CLUB, CLV1, CML37, CMT2, CNGC6, COS1, CPB, cpHsc70-2, CPK30, CPK5, Cpn60beta2, Cpn60beta4, CPNIFS, CPSF73-II, CRF1, CRF6, CRK24, CSDP1, CSLE1, CSP3,
CSR1, CUL1, CW7, CXE13, CXIP1, CYCP1;1, CYCP4;1, CYP71B21, CYP94B3, DAA1, DBP1, DBR1, DEG15, DHAR3, DI21, DIS1, DL1E, DPMS3, DRB4, DRM2, DRT100, DTA4, E1 ALPHA, E12A11, E2F3,
ECR1, EDA12, EDA9, EIF2, EIF3E, EIP9, ELF4, ELF7, ELO3, ELP2, EMB1303, emb1427, emb1513, EMB1687, EMB1789, EMB1923, emb2411, emb2734, emb2737, emb2742, EMB2752, EMB2762, EMB2770, EMB3143, EMB3147,
EMB93, EMP1, ENO1, ENODL18, ENODL7, ERL2, ERO2, ETR1, EX2, EXO70D3, EXO84B, EXP3, EXPA7, EYE, FAP1, FBA4, FBS4, FdC2, FDM3, FEI1, FER3, FES1, Fes1C, FHA2, FHIT,
FHY1, FIP2, FLOT1, FMO GS-OX5, FPA, FRA1, FRI, FRO3, FRS1, FRS5, FtsHi1, FUS5, FZF, G6PD5, GAF1, GAT1_2.1, GAUT3, GCH, GDAP1, GDI1, GDPD5, GEM, GFA2, GH9B18, GIP1,
GLCAK, GLN1.3, GLP5, GLR3.4, GLU2, GPAT6, GPCR, GSL05, GSL8, GSTF10, GSTU13, HAM2, HAOX2, HB20, HCEF1, HDA08, HDA15, HEMC, HEN2, HIS1-3, HIT1, HMGB2, HMGB5, HO4, HSC70-1,
HSFA3, HTB11, HUB2, HVA22H, HVA22K, HY5, IMD1, IMD2, IMD3, IMPL1, IMS1, INDH, INO80, IPK2BETA, IPP2, IRX9-L, ISPF, ITPK4, J20, JAZ8, KCS4, KDTA, KEA4, KMS2, KRP2,
LACS6, LARP1b, LBD11, LBD4, LCL1, LCV1, LEJ1, LFR, LGT9, LHB1B1, Lhca6, LHCB4.2, LHCB6, LLG1, LPA1, LPPbeta, LSF1, LSM1B, LWD2, LYK4, LYK5, MAML-4, MAP18, MAP1D, MAPR3,
MCM8, MED22B, MED6, MED9, MEE12, MEE15, MEE4, MEE50, MEF19, MEF29, MEKK1, MGP3, MGT4, MGT7, Mik, MIR156h, MIR414, MIR777, MIR823, MIR848, MLH1, MORF6, MSR2, mtACP2, MTM1,
MTP11, MYB122, MYB68, MYB77, MYBR1, NAC004, NAC019, NAC3, NAF1, NAGK, NAGS2, NBP35, NDB2, NDL1, NDP1, NF-YA6, NF-YB11, NF-YB13, NF-YC1, NF-YC11, NFU2, NFXL2, NHL8, NHX6, NIC2,
NIG, NIT4, NMNAT, NMT1, NOF1, NPX1, NRAMP1, NRAMP6, NRPA2, NRPB2, NTL8, NTRC, NUC, NUDX1, OCT3, OMR1, OPT4, ORA59, ORC2, ORC5, ORG4, OTC, OTLD1, OTP43, OVA1,
P5CS1, PAB4, PAL2, PAP15, PCB2, PD1, PDCB5, PDE320, PDIL5-1, PDV2, PEP, PEX1, PEX11E, PEX19-2, PFD3, PFK2, PFK6, PFL, PGPS2, PGSIP2, PGSIP6, PGY1, PHT3;2, PIA1, PIE1,
PIMT2, PIPK11, PLA-I{beta]2, PLS, PNM1, PnsB1, POR C, PP2-A15, PP2-A7, PP2-B1, PPa4, PPAN, PPR40, PPT1, PQL3, PRA1.E, PRA1.G1, PRHA, PRMT1A, PRMT3, PRORP2, PRT1, PSAD-2, PSAH2, PSAO,
PSB28, PTP1, PUB22, PUB23, PUB24, PUB49, PUM1, PUP14, PUX5, RAB1C, RABA1g, RAD23C, RAD5, RAD54, RAE1, RALF23, RAN3, RANGAP1, RAP2.7, RAP2.9, RARE1, RBL2, RBP45A, RBP45B, RBR1,
RCY1, RECQL2, REV3, REV7, RH1, RHA1B, RHB1A, RHL2, RIBA2, RIE1, RIN1, RIPK, RLK, RLK902, RLP16, RLP50, RLP51, RMA3, ROS3, RPB5E, RPI2, RPL23AA, RPL24, RPL27AB, RPS10B,
RPS14, rps15ab, RPS15AD, RPS2, RPS28, RPS6, RPSAb, RPT5B, RRG, RS27A, RS2Z32, RS31a, SAR1, SAR3, SBI1, scpl50, SDG20, SDH2-3, SDHAF2, SDN2, SEC15B, SECE1, SETH3, SHOT1, SIB1,
SIB2, SIGC, SINAT2, SIP2, SIR, SK2, SK20, SK21, SKIP5, SLO1, SMO1-2, SNRK2.3, SNX2b, SOS4, SOS5, SOX, SPHK2, SS4, STN8, SULA, SUVH3, SWAP70, SYN1, TAF12, TAF15b,
TAS2, TBL1, TBL30, TDP1, TERT, TEX1, TGH, THO5, THY-2, Tic20-I, TIC21, TIF3B1, TIM13, TIM23-1, TIM44-1, TLP11, TOC64-V, TOC75-III, TOC75-IV, TOP3A, TPPG, TRFL5, TSK, TTG1, TTN5,
TY1, UBC32, UBC9, UBP17, UBP7, UCC2, UCNL, UDG4, UGT71C3, UGT85A4, UKL3, ULT1, UMAMIT38, UNE2, UTR1, VDAC4, VIP3, VPS15, VRN5, WIN1, WRKY15, WRKY19, WRKY25, WRKY45, WTF9,
WYR, XDH2, XRN3, XXT4, XXT5, Y14, YLMG2, YLS8, ZCW7, ZIP6

Regulon: ERF6 targets
Transcription factor gene: AT4G17490
